N(7)-methylguanine-tRNA biosynthesis in Shimia marina

Class: tRNA modification. Proteins placed by automatic annotation (unreviewed entries).

Member: tRNA (guanine(46)-N(7))-methyltransferase (EC 2.1.1.33). Genes: trmB (SHM7688_03530, A0A0N7LSM8)
  guanosine(46) in tRNA + S-adenosyl-L-methionine = N(7)-methylguanosine(46) in tRNA + S-adenosyl-L-homocysteine [RHEA:42708]
